(R)-pantothenate biosynthesis in Kingella oralis ATCC 51147

Class: Cofactor biosynthesis. Proteins placed by automatic annotation (unreviewed entries).

Sub-pathway: (R)-pantoate from 3-methyl-2-oxobutanoate
Step 1 of 2: 3-methyl-2-oxobutanoate hydroxymethyltransferase (EC 2.1.2.11). Genes: panB (GCWU000324_01123, C4GG56)
  (6R)-5,10-methylene-5,6,7,8-tetrahydrofolate + 3-methyl-2-oxobutanoate + H2O = 2-dehydropantoate + (6S)-5,6,7,8-tetrahydrofolate [RHEA:11824]

Sub-pathway: beta-alanine from L-aspartate
Step 1 of 1: aspartate 1-decarboxylase (EC 4.1.1.11). Genes: panD (GCWU000324_00231, C4GH98)
  L-aspartate + H(+) = beta-alanine + CO2 [RHEA:19497]

Sub-pathway: (R)-pantothenate from (R)-pantoate and beta-alanine
Step 1 of 1: pantoate--beta-alanine ligase (AMP-forming) (EC 6.3.2.1). Genes: panC (GCWU000324_01885, C4GIL4)
  (R)-pantoate + beta-alanine + ATP = (R)-pantothenate + AMP + diphosphate + H(+) [RHEA:10912]
